Organism: Wolinella succinogenes DSM 1740. Proteins placed by automatic annotation (unreviewed entries).

Sub-pathway: carbamoyl phosphate from bicarbonate
Step 1 of 1: carbamoyl-phosphate synthase (glutamine-hydrolyzing) (EC 6.3.5.5). Genes: CARA (WS2050, Q7M7W0)
  hydrogencarbonate + L-glutamine + 2 ATP + H2O = carbamoyl phosphate + L-glutamate + 2 ADP + phosphate + 2 H(+) [RHEA:18633]
  L-glutamine + H2O = L-glutamate + NH4(+) [RHEA:15889]
Step 1 of 1: carbamoyl-phosphate synthase (glutamine-hydrolyzing) (EC 6.3.5.5); carbamoyl-phosphate synthase (ammonia) (EC 6.3.4.16). Genes: CARB (WS2147, Q7M7Q7)
  hydrogencarbonate + L-glutamine + 2 ATP + H2O = carbamoyl phosphate + L-glutamate + 2 ADP + phosphate + 2 H(+) [RHEA:18633]
  hydrogencarbonate + NH4(+) + 2 ATP = carbamoyl phosphate + 2 ADP + phosphate + 2 H(+) [RHEA:18029]

Pathway: L-arginine biosynthesis (amino-acid biosynthesis) in Wolinella succinogenes DSM 1740.
